# LOC106294742 targets

Organism: Brassica oleracea
Source: PlantRegMap
Method: promoter motif matches that lie in conserved elements or pass the FunTFBS conservation filter

Targets with a functional binding site (FunTFBS) (18):
LOC106295803, LOC106296749, LOC106296900, LOC106297252, LOC106297282, LOC106298839, LOC106303758, LOC106303976, LOC106308072, LOC106308091, LOC106314498, LOC106316235, LOC106317759, LOC106323001, LOC106331224, LOC106333696, LOC106335571, LOC106336541

Targets with a motif in a conserved element (202):
LOC106316208, LOC106323960, LOC106313515, LOC106313331, LOC106326187, LOC106308679, LOC106299175, LOC106309772, LOC106325532, LOC106294015, LOC106307465, LOC106316907, LOC106335616, LOC106339392, LOC106307074, LOC106296921, LOC106335282, LOC106338791, LOC106341238, LOC106311858, LOC106333830, LOC106329443, LOC106343331, LOC106321156, LOC106319003,
LOC106293290, LOC106325740, LOC106309810, LOC106343966, LOC106320344, LOC106333744, LOC106296976, LOC106306480, LOC106343311, LOC106320775, LOC106328896, LOC106337769, LOC106335153, LOC106332882, LOC106316078, LOC106293480, LOC106337478, LOC106293619, LOC106294851, LOC106327633, LOC106327661, LOC106300599, LOC106295244, LOC106306096, LOC106336485,
LOC106310008, LOC106325734, LOC106294533, LOC106311434, LOC106305244, LOC106315221, LOC106341746, LOC106318898, LOC106328381, LOC106307653, LOC106326918, LOC106334019, LOC106335532, LOC106320563, LOC106343442, LOC106310576, LOC106297092, LOC106336282, LOC106316551, LOC106327898, LOC106339070, LOC106327331, LOC106319066, LOC106306427, LOC106295588,
LOC106310016, LOC106313892, LOC106317166, LOC106325567, LOC106327502, LOC106333819, LOC106300595, LOC106292273, LOC106342582, LOC106292816, LOC106325803, LOC106308216, LOC106298645, LOC106305377, LOC106318579, LOC106308472, LOC106344372, LOC106298239, LOC106315931, LOC106328765, LOC106311373, LOC106309574, LOC106303892, LOC106344527, LOC106300506,
LOC106294539, LOC106320005, LOC106311597, LOC106318433, LOC106309465, LOC106328200, LOC106315606, LOC106306444, LOC106330568, LOC106335402, LOC106337657, LOC106300507, LOC106295663, LOC106343580, LOC106336964, LOC106313809, LOC106293291, LOC106313559, LOC106310561, LOC106292438, LOC106324345, LOC106323082, LOC106313668, LOC106302191, LOC106324607,
LOC106341158, LOC106309076, LOC106297114, LOC106307823, LOC106320206, LOC106309373, LOC106306098, LOC106306026, LOC106318189, LOC106336179, LOC106320366, LOC106331405, TRNAS-AGA, LOC106317013, LOC106323178, LOC106311787, LOC106311999, LOC106301015, LOC106313065, LOC106299264, LOC106310792, LOC106294927, LOC106300793, LOC106309650, LOC106343800,
LOC106343464, LOC106303399, LOC106318210, LOC106335958, LOC106324677, LOC106307542, LOC106320201, LOC106298531, LOC106304362, TRNAV-UAC, TRNAR-ACG, LOC106324681, LOC106293574, LOC106327528, LOC106295384, LOC106309357, LOC106319385, LOC106345021, LOC106331640, LOC106315440, LOC106310166, LOC106294928, LOC106328866, LOC106293824, LOC106318150,
LOC106342751, LOC106298960, LOC106324347, LOC106303950, LOC106339580, LOC106295204, LOC106333746, LOC106328998, LOC106340602, LOC106317378, LOC106341658, LOC106300019, LOC106327562, LOC106301792, LOC106340872, LOC106307703, LOC106319223, LOC106313951, LOC106343236, LOC106309836, LOC106295948, LOC106299887, LOC106331336, LOC106333575, LOC106330791,
LOC106341712, LOC106325157

Product: NAC domain-containing protein 2
